A KEGG organism pathway
Organism: Mycolicibacterium madagascariense (Prokaryotes > Bacteria > Actinomycetota > Mycolicibacterium)
Derived from the reference map by orthology, which does not show that the pathway is active here.

Reactions
  Isopenicillin N <=> Penicillin N (R04147, EC 5.1.1.17). Catalysed by isopenicillin-N epimerase: cefD (MMAD_03810).
  Penicillin => Penicilloic acid. Penicillin + H2O <=> Penicilloic acid (R06363, EC 3.5.2.6). Catalysed by beta-lactamase class A: MMAD_36840, MMAD_36860.

Other genes on the map
  MMAD_01180: hypothetical protein [K19200]

Name of this pathway: Penicillin and cephalosporin biosynthesis - Mycolicibacterium madagascariense
KEGG pathway mmag00311
Class: Metabolism > Biosynthesis of other secondary metabolites

Penicillins (Penams) and cephalosporins (cephems) are beta-lactam antibiotics containing 6-aminopenicillanate (6-APA) and 7-aminocephalosporanate (7-ACA) nuclei, respectively. 6-APA and 7-ACA are key intermediates for a variety of semisynthetic penicillin and cephalosporin derivatives. Penicillins are produced only by fungi, while cephalosporins (including cephamycins) are produced by fungi and bacteria. Both antibiotics are synthesized from L-2-aminoadipate, L-cysteine and L-valine through a common pathway. It starts with the condensation of these three amino acids by the non-ribosomal peptide synthetase to form the tripeptide delta-(L-2-aminoadipyl)-L-cysteinyl-D-valine (ACV). The linear ACV tripeptide is then converted to bicyclic isopenicillin N by isopenicillin N synthase, in which the beta-lactam ring is formed. Isopenicillin N is the branch point of penicillin and cephalosporin pathways.
